Lipoprotein biosynthesis (diacylglyceryl transfer) in Metabacillus lacus

Class: Protein modification. Proteins placed by automatic annotation (unreviewed entries).

Member: phosphatidylglycerol--prolipoprotein diacylglyceryl transferase (EC 2.5.1.145). Genes: lgt (GJU40_09305, A0A7X2IYW9)
  L-cysteinyl-[prolipoprotein] + a 1,2-diacyl-sn-glycero-3-phospho-(1'-sn-glycerol) = an S-1,2-diacyl-sn-glyceryl-L-cysteinyl-[prolipoprotein] + sn-glycerol 1-phosphate + H(+) [RHEA:56712]
